A KEGG organism pathway
Organism: Caulobacter sp. K31 (Prokaryotes > Bacteria > Alphaproteobacteria > Caulobacter)
Projected from a reference pathway through KEGG orthologs, so not all of it need apply to this organism.

[Genes]
- Caul_0258: Orn/DAP/Arg decarboxylase 2 [K01581; EC 4.1.1.17]
- Caul_0701: ubiquinol-cytochrome c reductase, iron-sulfur subunit [K00411; EC 7.1.1.8]

Name of this pathway: Efferocytosis - Caulobacter sp. K31
KEGG pathway cak04148
Class: Cellular Processes > Transport and catabolism
